Amino acid metabolism > biosynthesis > shikimate family > shikimate pathway > 3-dehydroquinate dehydratase and shikimate dehydrogenase
Carpinus fangiana, MapMan bin assignment (PLAZA 5.0)

Identifier: 4.1.5.1.3
Parent bin: Amino acid metabolism > biosynthesis > shikimate family > shikimate pathway

Genes assigned to this bin (3):
- Cfa006038
- Cfa006507
- Cfa006509
